Pathway: Spliceosome - Mandrillus leucophaeus (drill)
KEGG pathway mleu03040
Organism: Mandrillus leucophaeus (drill) (Eukaryotes > Animals > Mammals > Primates)
The steps and any description are KEGG's general ones. This genome's genes are matched to them by orthology.
Class: Genetic Information Processing > Transcription

Genes
  HSPA8 (105528281): heat shock cognate 71 kDa protein isoform X1 [K03283]
  105535402: heat shock cognate 71 kDa protein-like isoform X1 [K03283]
  HSPA6 (105551009): LOW QUALITY PROTEIN: heat shock 70 kDa protein 6 [K03283]
  105554185: heat shock 70 kDa protein 1 isoform X1 [K03283]
  HSPA1L (105554187): heat shock 70 kDa protein 1-like [K03283]
  105554680: LOW QUALITY PROTEIN: heat shock cognate 71 kDa protein-like [K03283]
  SNW1 (105545356): SNW domain-containing protein 1 isoform X1 [K06063]
  PPIE (105537954): peptidyl-prolyl isomerase E (cyclophilin E) [K09564; EC 5.2.1.8]
  PPIH (105555035): peptidyl-prolyl isomerase H (cyclophilin H) [K09567; EC 5.2.1.8]
  PRPF19 (105532804): pre-mRNA-processing factor 19 [K10599; EC 2.3.2.27]
  SNRPB (105535426): small nuclear ribonucleoprotein B and B' [K11086]
  SNRPD1 (105551190): small nuclear ribonucleoprotein D1 [K11087]
  SNRPA (105542177): U1 small nuclear ribonucleoprotein A [K11091]
  SNRPA1 (105528488): U2 small nuclear ribonucleoprotein A' [K11092]
  SNRNP70 (105539159): U1 small nuclear ribonucleoprotein 70kDa [K11093]
  SNRPB2 (105539278): U2 small nuclear ribonucleoprotein B'' [K11094]
  SNRPC (105544198): U1 small nuclear ribonucleoprotein C [K11095]
  105542818: small nuclear ribonucleoprotein D2 [K11096]
  SNRPE (105547067): small nuclear ribonucleoprotein E [K11097]
  SNRPF (105546976): small nuclear ribonucleoprotein F [K11098]
  SNRPG (105543220): small nuclear ribonucleoprotein G [K11099]
  SART1 (105528464): U4/U6.U5 tri-snRNP-associated protein 1 [K11984]
  LSM2 (105554188): U6 snRNA-associated Sm-like protein LSm2 [K12621]
  LSM3 (105542191): U6 snRNA-associated Sm-like protein LSm3 [K12622]
  LSM4 (105546930): U6 snRNA-associated Sm-like protein LSm4 [K12623]
  LSM5 (105533681): U6 snRNA-associated Sm-like protein LSm5 [K12624]
  LSM6 (105544573): U6 snRNA-associated Sm-like protein LSm6 [K12625]
  LSM7 (105552004): U6 snRNA-associated Sm-like protein LSm7 [K12626]
  LSM8 (105529570): U6 snRNA-associated Sm-like protein LSm8 [K12627]
  PRPF4 (105534821): U4/U6 small nuclear ribonucleoprotein PRP4 [K12662]
  PPIL1 (105544238): peptidyl-prolyl cis-trans isomerase-like 1 [K12733; EC 5.2.1.8]
  105533523: heterogeneous nuclear ribonucleoprotein A3 isoform X1 [K12741]
  105533791: heterogeneous nuclear ribonucleoprotein A1-like [K12741]
  105534955: heterogeneous nuclear ribonucleoprotein A1-like [K12741]
  105537516: heterogeneous nuclear ribonucleoprotein A1-like [K12741]
  HNRNPA1L2 (105545735): LOW QUALITY PROTEIN: heterogeneous nuclear ribonucleoprotein A1-like 2 [K12741]
  105548249: heterogeneous nuclear ribonucleoprotein A1-like isoform X1 [K12741]
  HNRNPA1 (105548549): heterogeneous nuclear ribonucleoprotein A1 [K12741]
  105549235: heterogeneous nuclear ribonucleoprotein A1-like [K12741]
  105554897: LOW QUALITY PROTEIN: heterogeneous nuclear ribonucleoprotein A1-like [K12741]
  DDX46 (105531313): ATP-dependent RNA helicase DDX46/PRP5 [K12811; EC 5.6.2.7]
  105547386: ATP-dependent RNA helicase DDX46/PRP5 [K12811; EC 5.6.2.7]
  DDX39B (105554156): ATP-dependent RNA helicase UAP56/SUB2 [K12812; EC 5.6.2.7]
  DHX16 (105553114): pre-mRNA-splicing factor ATP-dependent RNA helicase DHX16 [K12813; EC 5.6.2.6]
  DHX38 (105537194): pre-mRNA-splicing factor ATP-dependent RNA helicase DHX38/PRP16 [K12815; EC 5.6.2.6]
  CDC40 (105532461): pre-mRNA-processing factor 17 [K12816]
  PRPF18 (105530547): pre-mRNA-splicing factor 18 [K12817]
  DHX8 (105543837): ATP-dependent RNA helicase DHX8/PRP22 [K12818; EC 5.6.2.6]
  SLU7 (105529510): pre-mRNA-processing factor SLU7 [K12819]
  DHX15 (105547649): pre-mRNA-splicing factor ATP-dependent RNA helicase DHX15/PRP43 [K12820; EC 5.6.2.6]
  PRPF40B (105528221): pre-mRNA-processing factor 40 [K12821]
  PRPF40A (105545093): pre-mRNA-processing factor 40 [K12821]
  RBM25 (105541858): RNA-binding protein 25 [K12822]
  DDX5 (105551743): ATP-dependent RNA helicase DDX5/DBP2 [K12823; EC 5.6.2.7]
  TCERG1 (105554905): transcription elongation regulator 1 [K12824]
  SF3A1 (105538988): splicing factor 3A subunit 1 [K12825]
  SF3A2 (105551979): splicing factor 3A subunit 2 [K12826]
  105552001: splicing factor 3A subunit 2 [K12826]
  SF3A3 (105531571): splicing factor 3A subunit 3 [K12827]
  SF3B1 (105546094): splicing factor 3B subunit 1 [K12828]
  SF3B2 (105528471): splicing factor 3B subunit 2 [K12829]
  SF3B3 (105537259): splicing factor 3B subunit 3 [K12830]
  SF3B4 (105534779): splicing factor 3B subunit 4 [K12831]
  SF3B5 (105551759): splicing factor 3B subunit 5 [K12832]
  SF3B6 (105534041): pre-mRNA branch site protein p14 [K12833]
  PHF5A (105538823): PHD finger-like domain-containing protein 5A [K12834]
  DDX42 (105551712): ATP-dependent RNA helicase DDX42 [K12835; EC 5.6.2.7]
  U2AF1L4 (105543083): splicing factor U2AF 35 kDa subunit [K12836]
  105555555: splicing factor U2AF 35 kDa subunit [K12836]
  U2AF2 (105551688): splicing factor U2AF 65 kDa subunit [K12837]
  PUF60 (105536309): poly(U)-binding-splicing factor PUF60 [K12838]
  SMNDC1 (105530171): survival of motor neuron-related-splicing factor 30 [K12839]
  105538394: survival of motor neuron-related-splicing factor 30 [K12839]
  RBM17 (105535717): splicing factor 45 [K12840]
  CHERP (105547399): calcium homeostasis endoplasmic reticulum protein [K12841]
  U2SURP (105554744): U2-associated protein SR140 [K12842]
  PRPF3 (105534793): U4/U6 small nuclear ribonucleoprotein PRP3 [K12843]
  PRPF31 (105539246): U4/U6 small nuclear ribonucleoprotein PRP31 [K12844]
  SNU13 (105538816): U4/U6 small nuclear ribonucleoprotein SNU13 [K12845]
  USP39 (105528855): U4/U6.U5 tri-snRNP-associated protein 2 [K12847]
  ZMAT2 (105528356): U4/U6.U5 tri-snRNP component SNU23 [K12848]
  PRPF38A (105534861): pre-mRNA-splicing factor 38A [K12849]
  PRPF38B (105528935): pre-mRNA-splicing factor 38B [K12850]
  EFTUD2 (105543816): 116 kDa U5 small nuclear ribonucleoprotein component [K12852]
  SNRNP200 (105531671): pre-mRNA-splicing helicase BRR2 [K12854; EC 5.6.2.6]
  105535022: pre-mRNA-processing factor 6 [K12855]
  PRPF8 (105544700): pre-mRNA-processing factor 8 [K12856]
  SNRNP40 (105535037): Prp8 binding protein [K12857]
  DDX23 (105544915): ATP-dependent RNA helicase DDX23/PRP28 [K12858; EC 5.6.2.7]
  TXNL4A (105536488): U5 snRNP protein, DIM1 family [K12859]
  CDC5L (105544361): pre-mRNA-splicing factor CDC5/CEF1 [K12860]
  BCAS2 (105554351): pre-mRNA-splicing factor SPF27 [K12861]
  PLRG1 (105532351): pleiotropic regulator 1 [K12862]
  CWC15 (105554448): protein CWC15 [K12863]
  CTNNBL1 (105535789): beta-catenin-like protein 1 [K12864]
  PQBP1 (105547717): polyglutamine-binding protein 1 [K12865]
  WBP11 (105547275): WW domain-binding protein 11 [K12866]
  XAB2 (105541138): pre-mRNA-splicing factor SYF1 [K12867]
  SYF2 (105538112): pre-mRNA-splicing factor SYF2 [K12868]
  CRNKL1 (105539312): LOW QUALITY PROTEIN: crooked neck-like protein 1 [K12869]
  ISY1 (105555331): pre-mRNA-splicing factor ISY1 [K12870]
  CCDC12 (105540416): coiled-coil domain-containing protein 12 [K12871]
  RBM22 (105543420): pre-mRNA-splicing factor RBM22/SLT11 [K12872]
  BUD31 (105543723): bud site selection protein 31 [K12873]
  AQR (105548605): intron-binding protein aquarius [K12874]
  ACIN1 (105547181): apoptotic chromatin condensation inducer in the nucleus [K12875]
  RBM8A (105550278): RNA-binding protein 8A [K12876]
  MAGOH (105534873): protein mago nashi [K12877]
  MAGOHB (105542015): protein mago nashi [K12877]
  105554415: protein mago nashi [K12877]
  THOC1 (105551185): THO complex subunit 1 [K12878]
  THOC2 (105554873): THO complex subunit 2 [K12879]
  THOC3 (105546859): THO complex subunit 3 [K12880]
  ALYREF (105531114): THO complex subunit 4 [K12881]
  NCBP1 (105549279): nuclear cap-binding protein subunit 1 [K12882]
  NCBP2 (105538756): nuclear cap-binding protein subunit 2 [K12883]
  HNRNPC (105536757): heterogeneous nuclear ribonucleoprotein C1/C2 [K12884]
  RBMXL1 (105541169): heterogeneous nuclear ribonucleoprotein G [K12885]
  RBMX (105549764): heterogeneous nuclear ribonucleoprotein G [K12885]
  HNRNPK (105541633): heterogeneous nuclear ribonucleoprotein K [K12886]
  HNRNPM (105529178): heterogeneous nuclear ribonucleoprotein M [K12887]
  HNRNPU (105540502): heterogeneous nuclear ribonucleoprotein U [K12888]
  105535221: serine/arginine-rich splicing factor 1 [K12890]
  SRSF1 (105539098): serine/arginine-rich splicing factor 1 [K12890]
  SRSF2 (105544125): serine/arginine-rich splicing factor 2 [K12891]
  105554465: serine/arginine-rich splicing factor 8-like [K12891]
  SRSF3 (105544230): serine/arginine-rich splicing factor 3 isoform X1 [K12892]
  SRSF4 (105540956): serine/arginine-rich splicing factor 4/5/6 [K12893]
  SRSF6 (105551299): serine/arginine-rich splicing factor 4/5/6 [K12893]
  SRSF5 (105554429): serine/arginine-rich splicing factor 4/5/6 [K12893]
  SRSF7 (105551902): serine/arginine-rich splicing factor 7 isoform X1 [K12896]
  TRA2A (105534996): transformer-2 protein [K12897]
  TRA2B (105541045): transformer-2 protein [K12897]
  SRSF10 (105538097): serine/arginine-rich splicing factor 10 [K12900]
  EIF4A3 (105529904): ATP-dependent RNA helicase [K13025; EC 5.6.2.7]
  105555452: ATP-dependent RNA helicase [K13025; EC 5.6.2.7]
  SF1 (105549113): splicing factor 1 [K13095]
  FUS (105541469): RNA-binding protein FUS isoform X1 [K13098]
  GPKOW (105547703): G patch domain and KOW motifs-containing protein [K13101]
  BUD13 (105541203): pre-mRNA-splicing factor CWC26 [K13106]
  RBMX2 (105545793): RNA-binding motif protein, X-linked 2 [K13107]
  SNIP1 (105531556): smad nuclear-interacting protein 1 [K13108]
  THOC5 (105550720): THO complex subunit 5 [K13174]
  THOC6 (105541540): THO complex subunit 6 [K13175]
  THOC7 (105539883): THO complex subunit 7 [K13176]
  CASC3 (105553045): protein CASC3 [K14323]
  SRSF9 (105528001): serine/arginine-rich splicing factor 9 [K21123]
  CWC25 (105542986): pre-mRNA-splicing factor CWC25 [K28450]
  YJU2 (105530099): splicing factor YJU2 [K28527]
